AGORA2 Bacteroides uniformis ERR1204038: Exchange/demand reaction
Organism: Bacteroides uniformis ERR1204038
161 reactions and 106 genes.

- ATP + H2O => ADP + H+ + phosphate in the cytosol. Demand for ATP, Cytosolic, no gene assigned.
- => DNA replication in the cytosol. DNA replication, encoded by ERR1204038.contigs.RAST.CDS.3258 and (ERR1204038.contigs.RAST.CDS.304 or ERR1204038.contigs.RAST.CDS.1222 or ERR1204038.contigs.RAST.CDS.609) and ERR1204038.contigs.RAST.CDS.711 and unknown genes and ERR1204038.contigs.RAST.CDS.2881 and unknown genes and (ERR1204038.contigs.RAST.CDS.1640 or ERR1204038.contigs.RAST.CDS.186 or ERR1204038.contigs.RAST.CDS.3405 or ERR1204038.contigs.RAST.CDS.4098 or ERR1204038.contigs.RAST.CDS.576 or ERR1204038.contigs.RAST.CDS.1369 or ERR1204038.contigs.RAST.CDS.2838 or ERR1204038.contigs.RAST.CDS.2481 or ERR1204038.contigs.RAST.CDS.135) and ERR1204038.contigs.RAST.CDS.3264 and ERR1204038.contigs.RAST.CDS.1869 and unknown gene and ERR1204038.contigs.RAST.CDS.162 and ERR1204038.contigs.RAST.CDS.1735 and ERR1204038.contigs.RAST.CDS.1489 and ERR1204038.contigs.RAST.CDS.1436 and ERR1204038.contigs.RAST.CDS.3269 and ERR1204038.contigs.RAST.CDS.3782 and ERR1204038.contigs.RAST.CDS.2036 and ERR1204038.contigs.RAST.CDS.4010 and ERR1204038.contigs.RAST.CDS.1051.
- => Protein biosynthesis in the cytosol. Protein biosynthesis, encoded by ERR1204038.contigs.RAST.CDS.473 and ERR1204038.contigs.RAST.CDS.3663 and ERR1204038.contigs.RAST.CDS.1783 and ERR1204038.contigs.RAST.CDS.466 and unknown gene and ERR1204038.contigs.RAST.CDS.2359 and ERR1204038.contigs.RAST.CDS.1571 and unknown gene and ERR1204038.contigs.RAST.CDS.461 and ERR1204038.contigs.RAST.CDS.1914 and ERR1204038.contigs.RAST.CDS.1720 and ERR1204038.contigs.RAST.CDS.494 and unknown gene and ERR1204038.contigs.RAST.CDS.492 and ERR1204038.contigs.RAST.CDS.459 and ERR1204038.contigs.RAST.CDS.465 and ERR1204038.contigs.RAST.CDS.488 and ERR1204038.contigs.RAST.CDS.493 and ERR1204038.contigs.RAST.CDS.470 and ERR1204038.contigs.RAST.CDS.1566 and ERR1204038.contigs.RAST.CDS.2475 and ERR1204038.contigs.RAST.CDS.1437 and ERR1204038.contigs.RAST.CDS.3133 and ERR1204038.contigs.RAST.CDS.485 and ERR1204038.contigs.RAST.CDS.1942 and ERR1204038.contigs.RAST.CDS.475 and ERR1204038.contigs.RAST.CDS.2197 and ERR1204038.contigs.RAST.CDS.484 and ERR1204038.contigs.RAST.CDS.818 and ERR1204038.contigs.RAST.CDS.1569 and ERR1204038.contigs.RAST.CDS.471 and ERR1204038.contigs.RAST.CDS.3664 and ERR1204038.contigs.RAST.CDS.1558 and ERR1204038.contigs.RAST.CDS.1721 and ERR1204038.contigs.RAST.CDS.458 and ERR1204038.contigs.RAST.CDS.944 and ERR1204038.contigs.RAST.CDS.477 and ERR1204038.contigs.RAST.CDS.468 and ERR1204038.contigs.RAST.CDS.762 and ERR1204038.contigs.RAST.CDS.482 and ERR1204038.contigs.RAST.CDS.1668 and ERR1204038.contigs.RAST.CDS.480 and ERR1204038.contigs.RAST.CDS.3666 and ERR1204038.contigs.RAST.CDS.487 and ERR1204038.contigs.RAST.CDS.483 and ERR1204038.contigs.RAST.CDS.3286 and ERR1204038.contigs.RAST.CDS.3287 and ERR1204038.contigs.RAST.CDS.817 and unknown gene and ERR1204038.contigs.RAST.CDS.2913 and ERR1204038.contigs.RAST.CDS.505 and unknown gene and ERR1204038.contigs.RAST.CDS.1719 and ERR1204038.contigs.RAST.CDS.467 and ERR1204038.contigs.RAST.CDS.479 and ERR1204038.contigs.RAST.CDS.1570 and ERR1204038.contigs.RAST.CDS.1870 and ERR1204038.contigs.RAST.CDS.456 and ERR1204038.contigs.RAST.CDS.474 and ERR1204038.contigs.RAST.CDS.501 and ERR1204038.contigs.RAST.CDS.2673 and ERR1204038.contigs.RAST.CDS.472 and unknown gene and ERR1204038.contigs.RAST.CDS.3430 and ERR1204038.contigs.RAST.CDS.476 and ERR1204038.contigs.RAST.CDS.1537 and ERR1204038.contigs.RAST.CDS.990 and ERR1204038.contigs.RAST.CDS.2125 and ERR1204038.contigs.RAST.CDS.2512 and ERR1204038.contigs.RAST.CDS.481 and ERR1204038.contigs.RAST.CDS.816 and ERR1204038.contigs.RAST.CDS.469 and ERR1204038.contigs.RAST.CDS.3239 and ERR1204038.contigs.RAST.CDS.460 and ERR1204038.contigs.RAST.CDS.4080 and ERR1204038.contigs.RAST.CDS.478 and ERR1204038.contigs.RAST.CDS.1185.
- => RNA transcription in the cytosol. RNA transcription, encoded by ERR1204038.contigs.RAST.CDS.2364 and unknown gene and ERR1204038.contigs.RAST.CDS.457 and ERR1204038.contigs.RAST.CDS.3263 and unknown gene and ERR1204038.contigs.RAST.CDS.3944 and ERR1204038.contigs.RAST.CDS.490 and ERR1204038.contigs.RAST.CDS.491 and unknown genes and ERR1204038.contigs.RAST.CDS.2574 and ERR1204038.contigs.RAST.CDS.2436 and ERR1204038.contigs.RAST.CDS.2128.
Boundary reactions, cytosol, leaves the system: 4-Hydroxy-benzyl alcohol; 5-deoxyribose.
Boundary reactions, cytosol, both ways: 4,5-dihydroxy-2,3-pentanedione; Produced biomass.
Boundary reactions, extracellular space, both ways: 1,2-Diacyl-sn-glycerol (dioctadecanoyl, n-C18:0); meso-2,6-Diaminoheptanedioate; 4-Aminobutanoate; 4-Aminobenzoate; Tyr-194 of apo-glycogenin protein (primer for glycogen synthesis); Acetate; N-acetyl-D-galactosamine; N-acetyl-D-glucosamine; Adenine; Adenosine; Adenosylcobalamin; L-alanine; Amylopectin, 900 repeat units; L-arabinose; Larch arabinogalactan; Arabinotriose; L-arginine; L-asparagine; L-aspartate; Biotin; calcium(2+); Cob(I)alamin; Cob(II)alamin; Cadmium; cellobiose; cholesterol; Citrate; Chloride; Carbon dioxide; Co2+; chromate; Cu2+; L-cysteine; Cytidine; 2-deoxyadenosine; Deoxycytidine; Dextran 40, 1,6-alpha-D-Glucan; Deoxyguanosine; Deoxyinosine; Deoxyuridine; Fe2+; Fe3+; Folate; Formate; D-Fructose; L-fucose; Fumarate; D-Galactose; Carob galactomannan; galactitol; D-Galacturonate; D-Glucosamine; D-glucose; Konjac glucomannan; D-glucuronate; L-glutamine; L-glutamate; Glycine; Glycerol; glycogen, structure 2 (glycogenin-1,6-{7[1,4-Glc], 4[1,4-Glc]}); glycogen, structure 4 (glycogenin-1,6-{2[1,4-Glc], [1,4-Glc]}); glycogen, structure 5 (glycogenin-2[1,4-Glc]); Guanosine; Oxidized glutathione; Guanine; proton; Hydrogen; Water; Hydrogen sulfide; Hg2+; L-histidine; Hypoxanthine; L-isoleucine; Indole; Inosine; Chicory inulin; Isobutyrate, 2-Methylpropanoate; Isocaproate; Isovalerate, 3-Methylbutanoate; potassium; Kestose (2 fru, 1 glc inulin-type fructo-oligosaccharide); Kestopentaose (4 fru, 1 glc inulin-type fructo-oligosaccharide); Kestotetraose (3 fru, 1 glc inulin-type fructo-oligosaccharide); D-lactate; L-lactate; Lactose; L-leucine; Lichenin from Icelandic moss; Laminaribiose; laminarin (n=30 repeat units, beta -1,3 glc); L-lysine; Maltose; maltotriose; D-Mannose; mannotriose (beta-1,4); Melibiose; methanol; L-methionine; magnesium; Mn2+; Menaquinone 7; Menaquinone 8; Sodium; Nicotinate; Nicotinamide; Ammonium; Nitrate; O2; Ornithine; Orotate; phenylacetate; Lead; Pectic galactan (potato), gal: arab-L: rmn: galur = 78: 9: 4: 9 (www.megazyme.com). Assumed to consist of 100 sugars per macromo... <Preview truncated at 128 characters>; L-phenylalanine; Protoheme; hydrogenphosphate; (R)-Pantothenate; Propionate; Diphosphate; L-proline; D-Psicose; Putrescine; pullulan (n=1200 repeat units, alpha-1,4 and alph-1,6 bounds); Pyridoxamine; Pyridoxal; Pyridoxal 5-phosphate; Pyridoxine; Pyruvate; Raffinose; D-ribose; Riboflavin; L-Rhamnose; L-serine; Siroheme; sulfate; Spermidine; Stachyose; Succinate; Sucrose; Thiamin; L-threonine; Thymidine; L-tryptophan; tetradecanoate (n-C14:0); L-tyrosine; uracil; Uridine; L-valine; Xanthine; aldehydo-D-xylose.
Boundary reactions, extracellular space, both ways: Oat spelt xylan; Xyloglucan; Zinc.